A KEGG organism pathway
Organism: Rhodophyticola sp. CCM32 (Prokaryotes > Bacteria > Alphaproteobacteria > Rhodophyticola)
The steps and any description are KEGG's general ones. This genome's genes are matched to them by orthology.

[Genes]
- E2K80_12715: tRNA-Met [K14230]
- E2K80_13250: tRNA-Met [K14230]
- E2K80_18330: tRNA-Met [K14230]
- dnaK (E2K80_15990): molecular chaperone DnaK [K04043]
- groL (E2K80_10830): chaperonin GroEL [K04077; EC 5.6.1.7]
- E2K80_10000: gamma-glutamylcyclotransferase [K07232; EC 4.3.2.7]

The pathway described above: Integrated stress response (ISR) signaling pathway - Rhodophyticola sp. CCM32
KEGG pathway boo04156
Class: Cellular Processes > Cell growth and death
